One subsystem of EMBL GEMs Lutibacter maritimus DSM 24450, a genome-scale metabolic model of Lutibacter maritimus DSM 24450: 7 reactions and 10 genes.
The model file names no subsystems; reactions are grouped by the subsystem or pathway that their identifiers have in BiGG, VMH, KEGG or MetaCyc, so a group may be only a fragment of its pathway.

1. Glutaminase, EC 6.3.5.5
   L-Glutamine + H2O => L-Glutamate + Ammonium  (periplasm)
   Genes: WP_090224267.1

2. Glutamine synthetase, EC 6.3.1.2
   ATP + L-Glutamate + Ammonium => ADP + L-Glutamine + H+ + Phosphate  (cytosol)
   Genes: WP_090224921.1 or WP_090225575.1

3. Glutaminase, EC 6.3.5.5
   L-Glutamine + H2O => L-Glutamate + Ammonium  (cytosol)
   Genes: WP_090223084.1 or WP_090226764.1

4. Glutamate Decarboxylase, EC 4.1.1.15
   L-Glutamate + H+ => 4-Aminobutanoate + CO2  (cytosol)
   Genes: WP_090227182.1

5. Glutamate dehydrogenase  NAD, EC 1.4.1.4
   L-Glutamate + H2O + Nicotinamide adenine dinucleotide => 2-Oxoglutarate + H+ + Nicotinamide adenine dinucleotide - reduced + Ammonium  (cytosol)
   Genes: WP_090223525.1

6. Glutamate dehydrogenase (NADP), EC 1.4.1.4
   L-Glutamate + H2O + Nicotinamide adenine dinucleotide phosphate <=> 2-Oxoglutarate + H+ + Nicotinamide adenine dinucleotide phosphate - reduced + Ammonium  (cytosol)
   Genes: WP_090223523.1 or WP_090223525.1

7. Glutamate synthase (NADPH), EC 1.4.1.13
   2-Oxoglutarate + L-Glutamine + H+ + Nicotinamide adenine dinucleotide phosphate - reduced => 2 L-Glutamate + Nicotinamide adenine dinucleotide phosphate  (cytosol)
   Genes: WP_090227832.1 and WP_090227836.1

Subsystem: Glutamate metabolism